# O-Antigen repeat unit biosynthesis - Ktedonosporobacter rubrisoli
KEGG pathway kbs00542
Organism: Ktedonosporobacter rubrisoli (Prokaryotes > Bacteria > Chloroflexota > Ktedonosporobacter)
The steps and any description are KEGG's general ones. This genome's genes are matched to them by orthology.
Class: Metabolism > Glycan biosynthesis and metabolism

O-antigen is a repetitive glycan polymer synthesized as the most variable part in the lipopolysaccharide (LPS) biosynthesis (map00541). Structural diversity of O-antigen repeat units results from genetic diversity as summarized here for completely sequenced Escherichia coli genomes, many of which are for pathogenic strains.

## Genes
* EPA93_25070: undecaprenyl/decaprenyl-phosphate alpha-N-acetylglucosaminyl 1-phosphate transferase [K02851; EC 2.7.8.33, 2.7.8.35]
